A KEGG organism pathway
Organism: Asaia bogorensis (Prokaryotes > Bacteria > Alphaproteobacteria > Asaia)
Genes are placed on KEGG's reference pathway by orthology. The organism may not use every step.

## Reaction sequence 1 (genes listed for only part of it)
(1) Pyruvate => (R)-2-Methylmalate. Reaction R07399. No gene is listed for this step.
(2) (R)-2-Methylmalate <=> 2-Methylmaleate. (R)-2-Methylmalate <=> 2-Methylmaleate + H2O (R03896, EC 4.2.1.35). Catalysed by 3-isopropylmalate/(R)-2-methylmalate dehydratase large subunit: leuC (Asbog_00976); 3-isopropylmalate/(R)-2-methylmalate dehydratase small subunit: leuD (Asbog_00977).
(3) 2-Methylmaleate <=> D-erythro-3-Methylmalate. 2-Methylmaleate + H2O <=> D-erythro-3-Methylmalate (R03898, EC 4.2.1.35). Catalysed by 3-isopropylmalate/(R)-2-methylmalate dehydratase large subunit: leuC; 3-isopropylmalate/(R)-2-methylmalate dehydratase small subunit: leuD.
(4) D-erythro-3-Methylmalate <=> 2-Oxobutanoate. 2-Oxobutanoate + CO2 + NADH + H+ <=> D-erythro-3-Methylmalate + NAD+ (R00994, EC 1.1.1.85). Catalysed by 3-isopropylmalate dehydrogenase: leuB (Asbog_00978).

## Further reactions
  Pyruvate => (S)-2-Acetolactate. (S)-2-Acetolactate + CO2 <=> 2 Pyruvate (R00226, EC 2.2.1.6). Catalysed by acetolactate synthase I/II/III large subunit: Asbog_00435; acetolactate synthase I/III small subunit: ilvH (Asbog_00436).
  (S)-2-Acetolactate => (R)-Acetoin. (S)-2-Acetolactate <=> (R)-Acetoin + CO2 (R02948, EC 4.1.1.5). Catalysed by acetolactate decarboxylase: Asbog_02227.

## Compounds on the reference map, across all species
Pyruvate; Acetyl-CoA; L-Glutamate; 2-Oxoglutarate; Acetate; Glyoxylate; Propanoyl-CoA; 2-Oxobutanoate; cis-Aconitate; Itaconate; Itaconyl-CoA; 4-Methylene-L-glutamate; (R)-Acetoin; (3S)-Citramalyl-CoA; 4-Methylene-L-glutamine; Mesaconate; 2-Methylmaleate; trans-Aconitate; (R)-2-Methylmalate; (S)-2-Methylmalate; 2-Hydroxyglutarate; Propanoyl phosphate; L-threo-3-Methylaspartate; (S)-2-Acetolactate; L-erythro-3-Methylmalyl-CoA; 2-Methylfumaryl-CoA; L-threo-3-Methylmalate; Methyloxaloacetate; D-threo-3-Methylmalate; D-erythro-3-Methylmalate; Parapyruvate; 4-Hydroxy-4-methylglutamate; 4-Methylene-2-oxoglutarate; 4-Methyl-L-glutamate; 2-Hydroxyparaconate

The pathway described above: C5-Branched dibasic acid metabolism - Asaia bogorensis
KEGG pathway abg00660
Class: Metabolism > Carbohydrate metabolism

## Related pathways
  Glycolysis / Gluconeogenesis; Citrate cycle (TCA cycle); Alanine, aspartate and glutamate metabolism; Valine, leucine and isoleucine biosynthesis; Pyruvate metabolism; Propanoate metabolism; Nicotinate and nicotinamide metabolism
